Pathway: Pentose and glucuronate interconversions - Polynucleobacter sp. SHI2
KEGG pathway poly00040
Organism: Polynucleobacter sp. SHI2 (Prokaryotes > Bacteria > Betaproteobacteria > Polynucleobacter)
Projected from a reference pathway through KEGG orthologs, so not all of it need apply to this organism.
Class: Metabolism > Carbohydrate metabolism

Reactions
- UDP-glucose <=> UDP-glucuronate. UDP-glucose + H2O + 2 NAD+ <=> UDP-glucuronate + 2 NADH + 2 H+ (R00286, EC 1.1.1.22). Catalysed by UDPglucose 6-dehydrogenase: udg (PSHI2_14940).
- D-Glucose 1-phosphate => UDP-glucose. UTP + D-Glucose 1-phosphate <=> Diphosphate + UDP-glucose (R00289, EC 2.7.7.9). Catalysed by UTP--glucose-1-phosphate uridylyltransferase: PSHI2_19840.
- D-Ribulose 5-phosphate <=> D-Xylulose 5-phosphate (R01529, EC 5.1.3.1). Catalysed by ribulose-phosphate 3-epimerase: PSHI2_01640.
